5-phospho-alpha-D-ribose 1-diphosphate biosynthesis in Planotetraspora silvatica

Class: Metabolic intermediate biosynthesis. Proteins placed by automatic annotation (unreviewed entries).

Sub-pathway: 5-phospho-alpha-D-ribose 1-diphosphate from D-ribose 5-phosphate (route I)
Step 1 of 1: ribose-phosphate diphosphokinase (EC 2.7.6.1). Genes: prs (Psi02_16220, A0A8J3XQM5)
  D-ribose 5-phosphate + ATP = 5-phospho-alpha-D-ribose 1-diphosphate + AMP + H(+) [RHEA:15609]
